A KEGG organism pathway
Organism: Manis javanica (Malayan pangolin) (Eukaryotes > Animals > Mammals > Pholidota)
Projected from a reference pathway through KEGG orthologs, so not all of it need apply to this organism.

[Interactions and regulation (reference wiring, genes placed by orthology)]
- F11R group (F11R, JAM2, JAM3, IGSF5) binds TJP1.
- ADAM17/108406598 [ADAM17] activates HBEGF.
- HBEGF activates EGFR/108406292 [EGFR].
- CXCL8/108398727 [IL8] activates CXCR1/CXCR2.
- CXCR1/CXCR2 acts indirectly on ADAM10.
- ADAM10 activates HBEGF.
- CSK inhibits SRC/LYN/118968537 [LYN].
- PAK1 activates MAP3K14.
- PAK1 acts indirectly on MAP2K4 (phosphorylation).
- MAP3K14 activates the complex of CHUK + IKBKG + IKBKB by phosphorylation.
- MAP2K4 activates MAPK8/MAPK10/MAPK9 by phosphorylation.
- MAPK8/MAPK10/MAPK9 activates JUN.
- JUN induces expression of CXCL8/108398727 [IL8] and 108397673 [CXCL1_2_3]/118969284 [CXCL1_2_3].
- CHUK phosphorylates NFKBIA.
- NFKBIA dissociates from NFKB1/RELA.
- NFKB1/RELA induces expression of CCL5, 108397673 [CXCL1_2_3]/118969284 [CXCL1_2_3] and CXCL8/108398727 [IL8].
- IKBKB phosphorylates NFKBIA.
- MAPK13 group (MAPK13, MAPK14, MAPK12, MAPK11) induces expression of CXCL8/108398727 [IL8] and 108397673 [CXCL1_2_3]/118969284 [CXCL1_2_3].
- PTPRZ1 acts indirectly on GIT1 (phosphorylation).
- NOD1 acts indirectly on NFKB1/RELA.
- ATP6V1H group (ATP6V1H, ATP6V1A, ATP6V0D1, ATP6V0D2, ATP6V1B2, ATP6V1B1, ATP6V1C1, ATP6V1C2, ATP6V1D, ATP6V1E1, ATP6V1E2, ATP6V1F, ATP6V1G1, ATP6V1G2, ATP6V0E2, ATP6V0E1, ATP6V0A1, ATP6V0A2, TCIRG1, ATP6V0A4, ATP6V0C, ATP6V0B, ATP6AP1) is linked to H+ (relation type not given).

[Genes]
- PLCG1 (108407248): 1-phosphatidylinositol 4,5-bisphosphate phosphodiesterase gamma-1 isoform X3 [K01116; EC 3.1.4.11]
- ATP6V1H (108400139): V-type proton ATPase subunit H isoform X1 [K02144]
- ATP6V1A (108396238): V-type proton ATPase catalytic subunit A [K02145; EC 7.1.2.2]
- ATP6V0D1 (108390361): V-type proton ATPase subunit d 1 [K02146]
- ATP6V0D2 (108403942): V-type proton ATPase subunit d 2 isoform X1 [K02146]
- ATP6V1B2 (108384241): V-type proton ATPase subunit B, brain isoform [K02147]
- ATP6V1B1 (108397452): V-type proton ATPase subunit B, kidney isoform [K02147]
- ATP6V1C1 (108399473): V-type proton ATPase subunit C 1 [K02148]
- ATP6V1C2 (108408008): V-type proton ATPase subunit C 2 isoform X1 [K02148]
- ATP6V1D (108401156): V-type proton ATPase subunit D [K02149]
- ATP6V1E1 (108400236): V-type proton ATPase subunit E 1 [K02150]
- ATP6V1E2 (108406402): V-type proton ATPase subunit E 2 [K02150]
- ATP6V1F (108392168): V-type proton ATPase subunit F [K02151]
- ATP6V1G1 (108393298): V-type proton ATPase subunit G 1 [K02152]
- ATP6V1G2 (108397882): V-type proton ATPase subunit G 2 [K02152]
- ATP6V0E2 (108397575): V-type proton ATPase subunit e 2 [K02153]
- ATP6V0E1 (108398729): V-type proton ATPase subunit e 1 [K02153]
- ATP6V0A1 (108386060): V-type proton ATPase 116 kDa subunit a 1 isoform X1 [K02154]
- ATP6V0A2 (108395291): V-type proton ATPase 116 kDa subunit a 2 isoform X1 [K02154]
- TCIRG1 (108405827): V-type proton ATPase 116 kDa subunit a 3 isoform X1 [K02154]
- ATP6V0A4 (108410098): V-type proton ATPase 116 kDa subunit a 4 isoform X1 [K02154]
- ATP6V0C (108399814): V-type proton ATPase 16 kDa proteolipid subunit c isoform X2 [K02155]
- CASP3 (108389793): caspase-3 [K02187; EC 3.4.22.56]
- NFKB1 (108391706): nuclear factor NF-kappa-B p105 subunit [K02580]
- ATP6V0B (108404450): V-type proton ATPase 21 kDa proteolipid subunit c'' [K03661]
- ATP6AP1 (108400816): V-type proton ATPase subunit S1 [K03662]
- CXCR1 (108387357): C-X-C chemokine receptor type 1 [K04175]
- EGFR (108397962): epidermal growth factor receptor isoform X6 [K04361; EC 2.7.10.1]
- 108406292: epidermal growth factor receptor [K04361; EC 2.7.10.1]
- RAC1 (108407595): ras-related C3 botulinum toxin substrate 1 isoform X1 [K04392]
- CDC42 (108391531): cell division control protein 42 homolog isoform X1 [K04393]
- PAK1 (108384279): serine/threonine-protein kinase PAK 1 [K04409; EC 2.7.11.1]
- MAP2K4 (108397589): dual specificity mitogen-activated protein kinase kinase 4 isoform X3 [K04430; EC 2.7.12.2]
- MAPK8 (108384893): mitogen-activated protein kinase 8 isoform X1 [K04440; EC 2.7.11.24]
- MAPK10 (108385635): mitogen-activated protein kinase 10 isoform X4 [K04440; EC 2.7.11.24]
- MAPK9 (108396943): mitogen-activated protein kinase 9 isoform X1 [K04440; EC 2.7.11.24]
- MAPK13 (108394635): mitogen-activated protein kinase 13 isoform X1 [K04441; EC 2.7.11.24]
- MAPK14 (108394636): mitogen-activated protein kinase 14 isoform X1 [K04441; EC 2.7.11.24]
- MAPK12 (108395598): mitogen-activated protein kinase 12 isoform X9 [K04441; EC 2.7.11.24]
- MAPK11 (108395610): mitogen-activated protein kinase 11 isoform X1 [K04441; EC 2.7.11.24]
- JUN (108386817): transcription factor Jun [K04448]
- MAP3K14 (108386996): mitogen-activated protein kinase kinase kinase 14 isoform X1 [K04466; EC 2.7.11.25]
- CHUK (108409586): inhibitor of nuclear factor kappa-B kinase subunit alpha isoform X1 [K04467; EC 2.7.11.10]
- NFKBIA (108402523): NF-kappa-B inhibitor alpha [K04734]
- RELA (108397005): transcription factor p65 isoform X1 [K04735]
- CXCR2 (108387368): C-X-C chemokine receptor type 2 [K05050]
- MET (108399322): hepatocyte growth factor receptor isoform X1 [K05099; EC 2.7.10.1]
- 108397673: growth-regulated protein homolog beta-like [K05505]
- 118969284: growth-regulated protein homolog gamma-like [K05505]
- TJP1 (108390850): tight junction protein 1 isoform X1 [K05701]
- SRC (108401592): proto-oncogene tyrosine-protein kinase Src isoform X1 [K05704; EC 2.7.10.2]
- CSK (108388615): tyrosine-protein kinase CSK isoform X1 [K05728; EC 2.7.10.4]
- GIT1 (108406636): ARF GTPase-activating protein GIT1 isoform X4 [K05737]
- LYN (108396202): tyrosine-protein kinase Lyn isoform X1 [K05854; EC 2.7.10.2]
- 118968537: tyrosine-protein kinase Lyn [K05854; EC 2.7.10.2]
- PLCG2 (108400464): 1-phosphatidylinositol 4,5-bisphosphate phosphodiesterase gamma-2 isoform X1 [K05859; EC 3.1.4.11]
- ADAM17 (108398652): disintegrin and metalloproteinase domain-containing protein 17 isoform X1 [K06059; EC 3.4.24.86]
- 108406598: LOW QUALITY PROTEIN: disintegrin and metalloproteinase domain-containing protein 17-like [K06059; EC 3.4.24.86]
- F11R (108407171): junctional adhesion molecule A [K06089]
- ADAM10 (108393396): disintegrin and metalloproteinase domain-containing protein 10 isoform X1 [K06704; EC 3.4.24.81]
- JAM2 (108393451): junctional adhesion molecule B isoform X1 [K06735]
- JAM3 (108401061): junctional adhesion molecule C [K06785]
- IGSF5 (108398348): junctional adhesion molecule 4 [K06786]
- IKBKB (108399795): inhibitor of nuclear factor kappa-B kinase subunit beta isoform X1 [K07209; EC 2.7.11.10]
- IKBKG (108400819): NF-kappa-B essential modulator isoform X1 [K07210]
- PTPN11 (108392849): tyrosine-protein phosphatase non-receptor type 11 isoform X1 [K07293; EC 3.1.3.48]
- 108405695: tyrosine-protein phosphatase non-receptor type 11-like isoform X1 [K07293; EC 3.1.3.48]
- PTPRZ1 (108400667): receptor-type tyrosine-protein phosphatase zeta isoform X1 [K08114; EC 3.1.3.48]
- HBEGF (108392132): proheparin-binding EGF-like growth factor [K08523]
- NOD1 (108408720): nucleotide-binding oligomerization domain-containing protein 1 isoform X1 [K08727]
- 108398727: C-X-C motif chemokine 15-like [K10030]
- CXCL8 (108406440): interleukin-8 isoform X1 [K10030]
- CCL5 (108407505): C-C motif chemokine 5 [K12499]

This pathway is Epithelial cell signaling in Helicobacter pylori infection - Manis javanica (Malayan pangolin).
KEGG pathway mjv05120
Class: Human Diseases > Infectious disease: bacterial

Two major virulence factors of H. pylori are the vacuolating cytotoxin (VacA) and the cag type-IV secretion system (T4SS) and its translocated effector protein, cytotoxin-associated antigen A (CagA). VacA binds to lipid rafts and glycosylphosphatidylinositol-anchored proteins (GPI-APs) of the target cell membrane. After insertion into the plasma membrane, VacA channels are endocytosed and eventually reach late endosomal compartments, increasing their permeability to anions with enhancement of the electrogenic vacuolar ATPase (v-ATPase) proton pump. In the presence of weak bases, osmotically active acidotropic ions will accumulate in the endosomes. This leads to water influx and vesicle swelling, an essential step in vacuole formation. In addition, it is reported that the VacA cleavage product binds to the tyrosine phosphatase receptor zeta (Ptprz) on epithelial cells and the induced signaling leads to the phosphorylation of the G protein-coupled receptor kinase-interactor 1 (Git1) and induces ulcerogenesis in mice. The other virulence factor cag T4SS mediates the translocation of the effector protein CagA, which is subsequently phosphorylated by a Src kinase. Phosphorylated CagA interacts with the protein tyrosine phosphatase SHP-2, thus stimulating its phosphatase activity. Activated SHP-2 is able to induce MAPK signalling through Ras/Raf-dependent and -independent mechanisms. Deregulation of this pathway by CagA may lead to abnormal proliferation and movement of gastric epithelial cells.
